EMBL GEMs Lactobacillus bombicola R 53102: Butanoate metabolism
Organism: Lactobacillus bombicola R 53102
3 reactions and 1 gene.
The model file names no subsystems; reactions are grouped by the subsystem or pathway that their identifiers have in BiGG, VMH, KEGG or MetaCyc, so a group may be only a fragment of its pathway.

1. Butyrate kinase (BUTKr), EC 2.7.2.7
   ATP + Butyrate (n-C4:0) → ADP + Butanoyl phosphate  (cytosol)

2. Phosphate butyryltransferase (PBUTT), EC 2.3.1.19
   Butanoyl-CoA + Phosphate ⇌ CoA + Butanoyl phosphate  (cytosol)
   Genes: WP_090093121.1

3. HCO3 equilibration reaction (HCO3E), EC 4.2.1.1
   CO2 + H2O ⇌ H+ + Bicarbonate  (cytosol)
   Genes: none (spontaneous)